A KEGG organism pathway
Organism: Clostridium sp. AWRP (Prokaryotes > Bacteria > Clostridia > Clostridium)
Derived from the reference map by orthology, which does not show that the pathway is active here.

[Reaction sequence 1 (genes listed for only part of it)]
1) Propanoyl-CoA => (S)-Methylmalonyl-CoA. Reaction R01859. No gene is listed for this step.
2) (S)-Methylmalonyl-CoA <=> (R)-Methylmalonyl-CoA. (R)-Methylmalonyl-CoA <=> (S)-Methylmalonyl-CoA (R02765, EC 5.1.99.1). Catalysed by methylmalonyl-CoA/ethylmalonyl-CoA epimerase: mce (DMR38_02865).
3) (R)-Methylmalonyl-CoA <=> Succinyl-CoA (R00833, EC 5.4.99.2). Catalysed by methylmalonyl-CoA mutase, N-terminal domain: DMR38_02850; methylmalonyl-CoA mutase, C-terminal domain: DMR38_02855.

[Further reactions]
* Propanoyl-CoA <=> Propenoyl-CoA. Electron-transferring flavoprotein + Propanoyl-CoA <=> Reduced electron-transferring flavoprotein + Propenoyl-CoA (R04432, EC 1.3.8.1). Catalysed by butyryl-CoA dehydrogenase: DMR38_19655.
* Propanoyl phosphate <=> Propanoyl-CoA. Propanoyl-CoA + Orthophosphate <=> Propanoyl phosphate + CoA (R00921, EC 2.3.1.8). Catalysed by phosphate acetyltransferase: DMR38_06445.
* Enzyme N6-(dihydrolipoyl)lysine => Enzyme N6-(lipoyl)lysine. Enzyme N6-(dihydrolipoyl)lysine + NAD+ <=> Enzyme N6-(lipoyl)lysine + NADH + H+ (R07618, EC 1.8.1.4). Catalysed by dihydrolipoyl dehydrogenase: lpdA (DMR38_18745).
* Propanoate <=> Propanoyl phosphate. ATP + Propanoate <=> ADP + Propanoyl phosphate (R01353, EC 2.7.2.1). Catalysed by acetate kinase: DMR38_06450.
* beta-Alanine <=> 3-Oxopropanoate. beta-Alanine + 2-Oxoglutarate <=> 3-Oxopropanoate + L-Glutamate (R00908, EC 2.6.1.120, 2.6.1.19). Catalysed by 4-aminobutyrate aminotransferase / (S)-3-amino-2-methylpropionate transaminase / 5-aminovalerate transaminase: DMR38_10465; beta-alanine---2-oxoglutarate transaminase: DMR38_18015.
* Acetyl-CoA => Malonyl-CoA. ATP + Acetyl-CoA + HCO3- <=> ADP + Orthophosphate + Malonyl-CoA (R00742, EC 6.4.1.2). Catalysed by acetyl-CoA carboxylase, biotin carboxylase subunit: DMR38_21140; acetyl-CoA carboxylase biotin carboxyl carrier protein: accB (DMR38_21150).
* Glycerone phosphate => Methylglyoxal. Glycerone phosphate <=> Methylglyoxal + Orthophosphate (R01016, EC 4.2.3.3). Catalysed by methylglyoxal synthase: mgsA (DMR38_03490).
* Hydroxyacetone => Propane-1,2-diol. Propane-1,2-diol + NAD+ <=> Hydroxyacetone + NADH + H+ (R10717, EC 1.1.1.6). Catalysed by glycerol dehydrogenase: DMR38_13750, DMR38_14325.
* Propane-1,2-diol <=> (S)-Lactaldehyde. Propane-1,2-diol + NAD+ <=> (S)-Lactaldehyde + NADH + H+ (R02257, EC 1.1.1.77). Catalysed by lactaldehyde reductase: fucO (DMR38_14110).
* (S)-Lactaldehyde <=> Methylglyoxal. (S)-Lactaldehyde + NADP+ <=> Methylglyoxal + NADPH + H+ (R02260, EC 1.1.1.283). Catalysed by methylglyoxal/glyoxal reductase: DMR38_08845.
* (S)-Lactaldehyde <=> Methylglyoxal. (S)-Lactaldehyde + NAD+ <=> Methylglyoxal + NADH + H+ (R10715, EC 1.1.1.6). Catalysed by glycerol dehydrogenase: DMR38_13750, DMR38_14325.

This pathway is Propanoate metabolism - Clostridium sp. AWRP.
KEGG pathway clos00640
Class: Metabolism > Carbohydrate metabolism
